Pathway: Teichoic acid biosynthesis - Marivirga tractuosa
KEGG pathway mtt00552
Organism: Marivirga tractuosa (Prokaryotes > Bacteria > Bacteroidota > Marivirga)
Genes are placed on KEGG's reference pathway by orthology. The organism may not use every step.
Class: Metabolism > Glycan biosynthesis and metabolism

Teichoic acids (TAs) are a class of cell surface glycopolymers found in the cell wall of Gram-positive bacteria. They are anionic polymers consisting of glycerol phosphate (GroP) or ribitol phosphate (RboP) repeat units linked by phosphodiester bonds. There are two types of teichoic acids: wall teichoic acid (WTA), which is attached to peptidoglycan by a disaccharide linkage unit, and lipoteichoic acid (LTA), which is attached to the plasma membrane by the Glc-DAG anchor. The repat units of both WTA and LTA may further be modified by glycosyl residues and/or D-alanine esters, generating structural variations.

## Reactions
  di-trans,poly-cis-Undecaprenyl diphosphate => di-trans,poly-cis-Undecaprenyl phosphate. di-trans,poly-cis-Undecaprenyl diphosphate + H2O <=> di-trans,poly-cis-Undecaprenyl phosphate + Orthophosphate (R05627, EC 3.6.1.27). Catalysed by undecaprenyl-diphosphatase: Ftrac_0779; undecaprenyl-diphosphatase: Ftrac_1489.
  UDP-N-acetyl-D-glucosamine + di-trans,poly-cis-Undecaprenyl phosphate => N-Acetyl-alpha-D-glucosaminyl-diphospho-ditrans,octacis-undecaprenol. UDP-N-acetyl-D-glucosamine + di-trans,poly-cis-Undecaprenyl phosphate <=> N-Acetyl-alpha-D-glucosaminyl-diphospho-ditrans,octacis-undecaprenol + UMP (R12859, EC 2.7.8.33). Catalysed by UDP-GlcNAc:undecaprenyl-phosphate/decaprenyl-phosphate GlcNAc-1-phosphate transferase: Ftrac_2655.
